# Protein biosynthesis > ribosome biogenesis > small ribosomal subunit (SSU) > SSU proteome > component RPSa

Organism: Chenopodium quinoa
Source: MapMan bin assignment (PLAZA 5.0)

Genes assigned to this bin (4):
- LOC110684426 (40S ribosomal protein SA-like)
- LOC110705384 (40S ribosomal protein Sa-2-like)
- LOC110688043 (40S ribosomal protein SA-like)
- LOC110710295 (40S ribosomal protein Sa-2-like)

Identifier: 17.1.3.1.1
Parent bin: Protein biosynthesis > ribosome biogenesis > small ribosomal subunit (SSU) > SSU proteome
